# Sphingolipid metabolism - Cellulomonas sp. H30R-01
KEGG pathway celh00600
Organism: Cellulomonas sp. H30R-01 (Prokaryotes > Bacteria > Actinomycetota > Cellulomonas)
Projected from a reference pathway through KEGG orthologs, so not all of it need apply to this organism.
Class: Metabolism > Lipid metabolism

## Reactions
- Sphingosine 1-phosphate => Ethanolamine phosphate. Sphingosine 1-phosphate <=> Ethanolamine phosphate + Hexadecenal (R06516, EC 4.1.2.27). Catalysed by sphinganine-1-phosphate aldolase: GXP71_06810.
- Sphinganine 1-phosphate => Ethanolamine phosphate. Sphinganine 1-phosphate <=> Ethanolamine phosphate + Hexadecanal (R02464, EC 4.1.2.27). Catalysed by sphinganine-1-phosphate aldolase: GXP71_06810.
- Digalactosylceramide => Galactosylceramide. Digalactosylceramide + H2O <=> Galactosylceramide + D-Galactose (R04019, EC 3.2.1.22). Catalysed by alpha-galactosidase: GXP71_02050, GXP71_02330, GXP71_18655.
- Gangliotriaosylceramide-II3 sulfate => Lactosylceramide sulfate. Gangliotriaosylceramide-II3 sulfate + H2O <=> Lactosylceramide sulfate + N-Acetyl-D-galactosamine (R12963, EC 3.2.1.52). Catalysed by hexosaminidase: GXP71_00585.
- Globoside => alpha-D-Galactosyl-(1->4)-beta-D-galactosyl-(1->4)-beta-D-glucosyl-(1<->1)-ceramide. alpha-D-Galactosyl-(1->4)-beta-D-galactosyl-(1->4)-beta-D-glucosyl-(1<->1)-ceramide + N-Acetyl-D-galactosamine <=> Globoside + H2O (R04184, EC 3.2.1.52). Catalysed by hexosaminidase: GXP71_00585.
- alpha-D-Galactosyl-(1->4)-beta-D-galactosyl-(1->4)-beta-D-glucosyl-(1<->1)-ceramide => Lactosylceramide. alpha-D-Galactosyl-(1->4)-beta-D-galactosyl-(1->4)-beta-D-glucosyl-(1<->1)-ceramide + H2O <=> D-Galactose + Lactosylceramide (R03618, EC 3.2.1.22). Catalysed by alpha-galactosidase: GXP71_02050, GXP71_02330, GXP71_18655.
- N-Acetyl-D-galactosaminyl-(N-acetylneuraminyl)-D-galactosyl-D-glucosylceramide => GM3. N-Acetyl-D-galactosaminyl-(N-acetylneuraminyl)-D-galactosyl-D-glucosylceramide + H2O <=> GM3 + N-Acetyl-D-galactosamine (R04586, EC 3.2.1.52). Catalysed by hexosaminidase: GXP71_00585.
- GA2 => Lactosylceramide. GA2 + H2O <=> Lactosylceramide + N-Acetyl-D-galactosamine (R03492, EC 3.2.1.52). Catalysed by hexosaminidase: GXP71_00585.
